Phospholipid biosynthesis in Austwickia chelonae LK16-18

Genome GCF_003391095.1 (Actinomycetota); 5 of 8 orthologous groups present.

- PlsC, 1-acyl-sn-glycerol-3-phosphate acyltransferase (COG0204; EC 2.3.1.51): DX923_RS01720 (WP_116116093.1, 228 aa), DX923_RS02750 (WP_116112520.1, 320 aa), DX923_RS04335 (WP_116112949.1, 248 aa), DX923_RS06705 (WP_116113608.1, 252 aa)
- CdsA, CDP-diglyceride synthetase (COG0575; EC 2.7.7.41): DX923_RS04605 (WP_116113026.1, 278 aa)
- Cls, Phosphatidylserine/phosphatidylglycerophosphate/cardiolipin synthase (COG1502; EC 2.7.8.8): DX923_RS08485 (WP_116114085.1, 417 aa)
- PgsA, Phosphatidylglycerophosphate synthase (COG0558; EC 2.7.8.5): DX923_RS06260 (WP_116113483.1, 206 aa), DX923_RS07075 (WP_162873107.1, 200 aa), DX923_RS15775 (WP_116116027.1, 252 aa)
- PgpB, Membrane-associated phospholipid phosphatase (COG0671; EC 3.1.3.27): DX923_RS01095 (WP_116112065.1, 277 aa), DX923_RS01325 (WP_116112134.1, 259 aa)
Not found in this genome: PlsB (COG2937), Psd (COG0688), PgpA (COG1267)
